Lipoate biosynthesis in Dorea formicigenerans ATCC 27755

Genome GCF_025150245.1 (Clostridia); 1 of 3 orthologous groups present.

- LplA, Lipoate-protein ligase A (COG0095; EC 6.3.1.20): NQ560_RS00215 (WP_005333844.1, 332 aa)
  L-lysyl-[lipoyl-carrier protein] + (R)-lipoate + ATP = N(6)-[(R)-lipoyl]-L-lysyl-[lipoyl-carrier protein] + AMP + diphosphate + H(+)
Not found in this genome: LipA (COG0320), LipB (COG0321)
